# RNA processing > RNA modification > tRNA methylation > TRM9-TRM112 tRNA uridine-methyltransferase complex

Organism: Lonicera japonica
Source: MapMan bin assignment (PLAZA 5.0)

RNA processing > RNA modification > tRNA methylation > TRM9-TRM112 tRNA uridine-methyltransferase complex > component TRM9 (2):
Lj3A845G93, Lj3C845T19

Identifier: 16.5.7.4
Parent bin: RNA processing > RNA modification > tRNA methylation
Child terms with annotated genes: RNA processing > RNA modification > tRNA methylation > TRM9-TRM112 tRNA uridine-methyltransferase complex > component TRM9 (2)
